A KEGG organism pathway
Organism: Cohnella abietis (Prokaryotes > Bacteria > Bacilli > Cohnella)
Projected from a reference pathway through KEGG orthologs, so not all of it need apply to this organism.

[Reaction sequence 1 (genes listed for only part of it)]
1) Pyruvate => (R)-2-Methylmalate. Reaction R07399. No gene is listed for this step.
2) (R)-2-Methylmalate <=> 2-Methylmaleate. (R)-2-Methylmalate <=> 2-Methylmaleate + H2O (R03896, EC 4.2.1.35). Catalysed by 3-isopropylmalate/(R)-2-methylmalate dehydratase large subunit: leuC (KCTCHS21_26590); 3-isopropylmalate/(R)-2-methylmalate dehydratase small subunit: leuD (KCTCHS21_26600).
3) 2-Methylmaleate <=> D-erythro-3-Methylmalate. 2-Methylmaleate + H2O <=> D-erythro-3-Methylmalate (R03898, EC 4.2.1.35). Catalysed by 3-isopropylmalate/(R)-2-methylmalate dehydratase large subunit: leuC; 3-isopropylmalate/(R)-2-methylmalate dehydratase small subunit: leuD.
4) D-erythro-3-Methylmalate <=> 2-Oxobutanoate. 2-Oxobutanoate + CO2 + NADH + H+ <=> D-erythro-3-Methylmalate + NAD+ (R00994, EC 1.1.1.85). Catalysed by 3-isopropylmalate dehydrogenase: leuB (KCTCHS21_15530).

[Further reactions]
Pyruvate => (S)-2-Acetolactate. (S)-2-Acetolactate + CO2 <=> 2 Pyruvate (R00226, EC 2.2.1.6). Catalysed by acetolactate synthase I/II/III large subunit: ilvB (KCTCHS21_15390), KCTCHS21_21050; acetolactate synthase I/III small subunit: ilvH (KCTCHS21_15400).
Itaconate <=> Itaconyl-CoA. ATP + Itaconate + CoA <=> ADP + Orthophosphate + Itaconyl-CoA (R02404, EC 6.2.1.5). Catalysed by succinyl-CoA synthetase alpha subunit: sucD (KCTCHS21_38510); succinyl-CoA synthetase beta subunit: sucC (KCTCHS21_38520).

The pathway described above: C5-Branched dibasic acid metabolism - Cohnella abietis
KEGG pathway cohn00660
Class: Metabolism > Carbohydrate metabolism
